DNA replication in Enterobacillus tribolii

Class: Genetic information processing. Proteins placed by automatic annotation (unreviewed entries).

Member: ribonucleoside-diphosphate reductase (EC 1.17.4.1). Genes: C8D90_10168 (A0A370R2H0)
  a 2'-deoxyribonucleoside 5'-diphosphate + [thioredoxin]-disulfide + H2O = a ribonucleoside 5'-diphosphate + [thioredoxin]-dithiol [RHEA:23252]
Other members. Genes: C8D90_10167 (A0A370R2K1)
